Pathway: Efferocytosis - Pseudocercospora fijiensis
KEGG pathway pfj04148
Organism: Pseudocercospora fijiensis (Eukaryotes > Fungi > Ascomycetes > Dothideomycetes)
The steps and any description are KEGG's general ones. This genome's genes are matched to them by orthology.
Class: Cellular Processes > Transport and catabolism

Interactions and regulation (reference wiring, genes placed by orthology):
  MYCFIDRAFT_203160 [DRS2] binds MYCFIDRAFT_70555 [TMEM30].
  MYCFIDRAFT_203160 [DRS2] changes state to Phosphatidylserine.
  MYCFIDRAFT_70384 [RAB5B] binds MYCFIDRAFT_29308 [VPS3] group (MYCFIDRAFT_29308 [VPS3], MYCFIDRAFT_167022 [VPS8], MYCFIDRAFT_51685 [VPS11], MYCFIDRAFT_60175 [VPS16], MYCFIDRAFT_32864 [VPS18], MYCFIDRAFT_81243 [VPS33A]).
  MYCFIDRAFT_167798 [DUSP2S] inhibits MYCFIDRAFT_51107 [ERK].
  MYCFIDRAFT_51107 [ERK] indirectly induces expression of MYCFIDRAFT_49900 [ATP2A].
  MYCFIDRAFT_109882 [PQLC2]/MYCFIDRAFT_63338 [PQLC2]/MYCFIDRAFT_86918 [PQLC2] changes state to L-Arginine.
  MYCFIDRAFT_51685 [VPS11] group (MYCFIDRAFT_51685 [VPS11], MYCFIDRAFT_60175 [VPS16], MYCFIDRAFT_32864 [VPS18], MYCFIDRAFT_81243 [VPS33A], MYCFIDRAFT_26523 [VPS39], MYCFIDRAFT_33959 [VPS41]) binds MYCFIDRAFT_61188 [RAB7A].

Genes:
  MYCFIDRAFT_32681: diacylglycerol kinase [K04718; EC 2.7.1.91]
  MYCFIDRAFT_51107: MAP kinase [K04371; EC 2.7.11.24]
  MYCFIDRAFT_49900: hypothetical protein [K05853; EC 7.2.2.10]
  MYCFIDRAFT_60280: mitogen-activated protein kinase [K04441; EC 2.7.11.24]
  MYCFIDRAFT_167798: hypothetical protein [K04459; EC 3.1.3.16, 3.1.3.48]
  MYCFIDRAFT_203160: hypothetical protein [K14802; EC 7.6.2.1]
  MYCFIDRAFT_70555: hypothetical protein [K26935]
  MYCFIDRAFT_49571: hypothetical protein [K04392]
  MYCFIDRAFT_70384: hypothetical protein [K07888, K07889]
  MYCFIDRAFT_29308: hypothetical protein [K20177]
  MYCFIDRAFT_167022: hypothetical protein [K20178]
  MYCFIDRAFT_51685: hypothetical protein [K20179]
  MYCFIDRAFT_60175: hypothetical protein [K20180]
  MYCFIDRAFT_32864: hypothetical protein [K20181]
  MYCFIDRAFT_81243: hypothetical protein [K20182]
  MYCFIDRAFT_26523: hypothetical protein [K20183]
  MYCFIDRAFT_33959: hypothetical protein [K20184]
  MYCFIDRAFT_61188: hypothetical protein [K07897; EC 3.6.5.2]
  MYCFIDRAFT_109882: hypothetical protein [K23678]
  MYCFIDRAFT_63338: hypothetical protein [K23678]
  MYCFIDRAFT_86918: hypothetical protein [K23678]
  MYCFIDRAFT_72667: hypothetical protein [K01476; EC 3.5.3.1]
  MYCFIDRAFT_187191: hypothetical protein [K01581; EC 4.1.1.17]
  MYCFIDRAFT_86868: hypothetical protein [K01581; EC 4.1.1.17]
  MYCFIDRAFT_72052: hypothetical protein [K00411; EC 7.1.1.8]
  MYCFIDRAFT_41843: hypothetical protein [K01052; EC 3.1.1.13]

Compounds on the reference map, across all species:
ATP; NAD+; S-Adenosyl-L-methionine; D-Glucose; L-Arginine; L-Methionine; UTP; L-Ornithine; Putrescine; Fatty acid; (S)-Lactate; Cholesterol; Prostaglandin E2; Cholesterol ester; Phosphatidylserine; 1-Acyl-sn-glycero-3-phosphocholine; Sphingosine 1-phosphate; Lipoxin A4; 25-Hydroxycholesterol; Cholest-5-ene-3beta,26-diol; Resolvin D1

Related pathways:
  Glycolysis / Gluconeogenesis; Phagosome
